Lipoic acid metabolism - Ereboglobus luteus
KEGG pathway elut00785
Organism: Ereboglobus luteus (Prokaryotes > Bacteria > Verrucomicrobiota > Ereboglobus)
Projected from a reference pathway through KEGG orthologs, so not all of it need apply to this organism.
Class: Metabolism > Metabolism of cofactors and vitamins

Glycine cleavage system (module M00621, complete in this genome):
Step 1: Glycine + Lipoylprotein <=> [Protein]-S8-aminomethyldihydrolipoyllysine + CO2 (R03425, EC 1.4.4.2). Catalysed by glycine cleavage system P protein (glycine dehydrogenase): gcvP (CKA38_02380).
Step 2: [Protein]-S8-aminomethyldihydrolipoyllysine + Tetrahydrofolate <=> Dihydrolipoylprotein + 5,10-Methylenetetrahydrofolate + Ammonia (R04125, EC 2.1.2.10). Catalysed by glycine cleavage system T protein (aminomethyltransferase): gcvT (CKA38_12410).
Step 3: Dihydrolipoylprotein <=> Lipoylprotein. Dihydrolipoylprotein + NAD+ <=> Lipoylprotein + NADH + H+ (R03815, EC 1.8.1.4). Catalysed by dihydrolipoyl dehydrogenase: lpdA (CKA38_00155), lpdA (CKA38_07545).
Step 4: From the substrate of step 2: Glycine + Tetrahydrofolate => Ammonia + 5,10-Methylenetetrahydrofolate. Glycine + Tetrahydrofolate + NAD+ <=> 5,10-Methylenetetrahydrofolate + Ammonia + CO2 + NADH + H+ (R01221, EC 1.4.1.27). Catalysed by glycine cleavage system P protein (glycine dehydrogenase): gcvP; dihydrolipoyl dehydrogenase: lpdA; glycine cleavage system T protein (aminomethyltransferase): gcvT; glycine cleavage system H protein: gcvH (CKA38_12415).

Pyruvate oxidation, pyruvate => acetyl-CoA (module M00307, complete in this genome):
Step 1: Pyruvate + Thiamin diphosphate => 2-(alpha-Hydroxyethyl)thiamine diphosphate. Pyruvate + Thiamin diphosphate <=> 2-(alpha-Hydroxyethyl)thiamine diphosphate + CO2 (R00014, EC 1.2.4.1). Catalysed by pyruvate dehydrogenase E1 component subunit alpha: pdhA (CKA38_00605); pyruvate dehydrogenase E1 component subunit beta: CKA38_00600.
Step 2: 2-(alpha-Hydroxyethyl)thiamine diphosphate + Enzyme N6-(lipoyl)lysine <=> [Dihydrolipoyllysine-residue acetyltransferase] S-acetyldihydrolipoyllysine + Thiamin diphosphate (R03270, EC 1.2.4.1). Catalysed by pyruvate dehydrogenase E1 component subunit alpha: pdhA; pyruvate dehydrogenase E1 component subunit beta: CKA38_00600.
Step 3: [Dihydrolipoyllysine-residue acetyltransferase] S-acetyldihydrolipoyllysine => Acetyl-CoA + Enzyme N6-(dihydrolipoyl)lysine. Reaction R02569. No gene is listed for this step.
  Alternative to steps 1-3: Pyruvate => Acetyl-CoA. Pyruvate + CoA + NAD+ <=> Acetyl-CoA + CO2 + NADH + H+ (R00209, EC 1.2.1.104). Catalysed by pyruvate dehydrogenase E1 component subunit alpha: pdhA; pyruvate dehydrogenase E1 component subunit beta: CKA38_00600; dihydrolipoyl dehydrogenase: lpdA. Alternatively: 2 Reduced ferredoxin + Acetyl-CoA + CO2 + 2 H+ <=> 2 Oxidized ferredoxin + Pyruvate + CoA (R01196, EC 1.2.7.1). Catalysed by pyruvate-ferredoxin/flavodoxin oxidoreductase: nifJ (CKA38_09345). Alternatively: Pyruvate + CoA + Oxidized flavodoxin <=> Acetyl-CoA + CO2 + Reduced flavodoxin (R10866, EC 1.2.8.1). Catalysed by pyruvate-ferredoxin/flavodoxin oxidoreductase: nifJ.
Step 4: Enzyme N6-(dihydrolipoyl)lysine <=> Enzyme N6-(lipoyl)lysine. Enzyme N6-(dihydrolipoyl)lysine + NAD+ <=> Enzyme N6-(lipoyl)lysine + NADH + H+ (R07618, EC 1.8.1.4). Catalysed by dihydrolipoyl dehydrogenase: lpdA.

Lipoic acid biosynthesis, plants and bacteria, octanoyl-ACP => dihydrolipoyl-E2/H (module M00881, partly present):
Step 1: Octanoyl-[acp] => [Lipoyl-carrier protein E2]-N6-octanoyl-L-lysine. Reaction R12427. No gene is listed for this step.
Step 2: [Lipoyl-carrier protein E2]-N6-octanoyl-L-lysine => Enzyme N6-(dihydrolipoyl)lysine. [Lipoyl-carrier protein E2]-N6-octanoyl-L-lysine + [Fe-S] cluster scaffold protein carrying a [4Fe-4S]2+ cluster + 2 S-Adenosyl-L-methionine + 2 Reduced [2Fe-2S] ferredoxin + 8 H+ <=> Enzyme N6-(dihydrolipoyl)lysine + [Fe-S] cluster scaffold protein + 2 Hydrogen sulfide + 4 Fe2+ + 2 L-Methionine + 2 5'-Deoxyadenosine + 2 Oxidized [2Fe-2S] ferredoxin (R12423, EC 2.8.1.8). Catalysed by lipoyl synthase: lipA (CKA38_06980).
Step 3: From the substrate of step 1: Octanoyl-[acp] => [Glycine cleavage system H]-N6-octanoyl-L-lysine. Octanoyl-[acp] + Glycine cleavage system H <=> [Glycine cleavage system H]-N6-octanoyl-L-lysine + Acyl-carrier protein (R12428, EC 2.3.1.181). Catalysed by lipoyl(octanoyl) transferase: CKA38_02595.
Step 4: [Glycine cleavage system H]-N6-octanoyl-L-lysine => Dihydrolipoylprotein. [Glycine cleavage system H]-N6-octanoyl-L-lysine + [Fe-S] cluster scaffold protein carrying a [4Fe-4S]2+ cluster + 2 S-Adenosyl-L-methionine + 2 Reduced [2Fe-2S] ferredoxin + 8 H+ <=> Dihydrolipoylprotein + [Fe-S] cluster scaffold protein + 2 Hydrogen sulfide + 4 Fe2+ + 2 L-Methionine + 2 5'-Deoxyadenosine + 2 Oxidized [2Fe-2S] ferredoxin (R12424, EC 2.8.1.8). Catalysed by lipoyl synthase: lipA.

Further reactions:
  2-Oxoglutarate + Thiamin diphosphate => 3-Carboxy-1-hydroxypropyl-ThPP. 2-Oxoglutarate + Thiamin diphosphate <=> 3-Carboxy-1-hydroxypropyl-ThPP + CO2 (R00621, EC 1.2.4.2). Catalysed by 2-oxoglutarate dehydrogenase E1 component: CKA38_01145.
  3-Carboxy-1-hydroxypropyl-ThPP + Enzyme N6-(lipoyl)lysine <=> [Dihydrolipoyllysine-residue succinyltransferase] S-succinyldihydrolipoyllysine + Thiamin diphosphate (R03316, EC 1.2.4.2). Catalysed by 2-oxoglutarate dehydrogenase E1 component: CKA38_01145.
  Links Thiamin diphosphate + 3-Methyl-2-oxobutanoic acid and 2-Methyl-1-hydroxypropyl-ThPP. 3-Methyl-2-oxobutanoic acid + Thiamin diphosphate <=> 2-Methyl-1-hydroxypropyl-ThPP + CO2 (R07599, EC 1.2.4.4). Catalysed by 2-oxoisovalerate dehydrogenase E1 component: CKA38_14935.
  Links 2-Methyl-1-hydroxypropyl-ThPP + Enzyme N6-(lipoyl)lysine and Thiamin diphosphate + [Dihydrolipoyllysine-residue (2-methylpropanoyl)transferase] S-(2-methylpropanoyl)dihydrolipoyllysine. 2-Methyl-1-hydroxypropyl-ThPP + Enzyme N6-(lipoyl)lysine <=> [Dihydrolipoyllysine-residue (2-methylpropanoyl)transferase] S-(2-methylpropanoyl)dihydrolipoyllysine + Thiamin diphosphate (R07600, EC 1.2.4.4). Catalysed by 2-oxoisovalerate dehydrogenase E1 component: CKA38_14935.
  Links Thiamin diphosphate + 4-Methyl-2-oxopentanoate and 3-Methyl-1-hydroxybutyl-ThPP. 4-Methyl-2-oxopentanoate + Thiamin diphosphate <=> 3-Methyl-1-hydroxybutyl-ThPP + CO2 (R07601, EC 1.2.4.4). Catalysed by 2-oxoisovalerate dehydrogenase E1 component: CKA38_14935.
  Links 3-Methyl-1-hydroxybutyl-ThPP + Enzyme N6-(lipoyl)lysine and Thiamin diphosphate + [Dihydrolipoyllysine-residue (2-methylpropanoyl)transferase] S-(3-methylbutanoyl)dihydrolipoyllysine. 3-Methyl-1-hydroxybutyl-ThPP + Enzyme N6-(lipoyl)lysine <=> [Dihydrolipoyllysine-residue (2-methylpropanoyl)transferase] S-(3-methylbutanoyl)dihydrolipoyllysine + Thiamin diphosphate (R07602, EC 1.2.4.4). Catalysed by 2-oxoisovalerate dehydrogenase E1 component: CKA38_14935.
  Links Thiamin diphosphate + (S)-3-Methyl-2-oxopentanoic acid and 2-Methyl-1-hydroxybutyl-ThPP. (S)-3-Methyl-2-oxopentanoic acid + Thiamin diphosphate <=> 2-Methyl-1-hydroxybutyl-ThPP + CO2 (R07603, EC 1.2.4.4). Catalysed by 2-oxoisovalerate dehydrogenase E1 component: CKA38_14935.
  Links 2-Methyl-1-hydroxybutyl-ThPP + Enzyme N6-(lipoyl)lysine and Thiamin diphosphate + [Dihydrolipoyllysine-residue (2-methylpropanoyl)transferase] S-(2-methylbutanoyl)dihydrolipoyllysine. 2-Methyl-1-hydroxybutyl-ThPP + Enzyme N6-(lipoyl)lysine <=> [Dihydrolipoyllysine-residue (2-methylpropanoyl)transferase] S-(2-methylbutanoyl)dihydrolipoyllysine + Thiamin diphosphate (R07604, EC 1.2.4.4). Catalysed by 2-oxoisovalerate dehydrogenase E1 component: CKA38_14935.
  [Dihydrolipoyllysine-residue succinyltransferase] S-glutaryldihydrolipoyllysine => Enzyme N6-(dihydrolipoyl)lysine + Glutaryl-CoA. Glutaryl-CoA + Enzyme N6-(dihydrolipoyl)lysine <=> CoA + [Dihydrolipoyllysine-residue succinyltransferase] S-glutaryldihydrolipoyllysine (R02571, EC 2.3.1.61). Catalysed by 2-oxoglutarate dehydrogenase E2 component (dihydrolipoamide succinyltransferase): CKA38_01140.
  [Dihydrolipoyllysine-residue succinyltransferase] S-succinyldihydrolipoyllysine => Succinyl-CoA + Enzyme N6-(dihydrolipoyl)lysine. Succinyl-CoA + Enzyme N6-(dihydrolipoyl)lysine <=> CoA + [Dihydrolipoyllysine-residue succinyltransferase] S-succinyldihydrolipoyllysine (R02570, EC 2.3.1.61). Catalysed by 2-oxoglutarate dehydrogenase E2 component (dihydrolipoamide succinyltransferase): CKA38_01140.

Modules complete in this genome:
  Glycine cleavage system (M00621)
  Pyruvate oxidation, pyruvate => acetyl-CoA (M00307)
